# Pinene, camphor and geraniol degradation - Sagittula sp. MA-2
KEGG pathway sagz00907
Organism: Sagittula sp. MA-2 (Prokaryotes > Bacteria > Alphaproteobacteria > Sagittula)
The steps and any description are KEGG's general ones. This genome's genes are matched to them by orthology.
Class: Metabolism > Metabolism of terpenoids and polyketides

Reactions:
* 3-Hydroxy-3-(4-methylpent-3-en-1-yl)glutaryl-CoA => 7-Methyl-3-oxo-6-octenoyl-CoA. 3-Hydroxy-3-(4-methylpent-3-en-1-yl)glutaryl-CoA <=> 7-Methyl-3-oxo-6-octenoyl-CoA + Acetate (R08090, EC 4.1.3.4). Catalysed by hydroxymethylglutaryl-CoA lyase: QNI11_12685, QNI11_24275, QNI11_26015, QNI11_26405.
* (2E)-5-Methylhexa-2,4-dienoyl-CoA => 3-Hydroxy-5-methylhex-4-enoyl-CoA. (2E)-5-Methylhexa-2,4-dienoyl-CoA + H2O <=> 3-Hydroxy-5-methylhex-4-enoyl-CoA (R08093, EC 4.2.1.17). Catalysed by 3-hydroxyacyl-CoA dehydrogenase / enoyl-CoA hydratase / 3-hydroxybutyryl-CoA epimerase: QNI11_02830, QNI11_05945, QNI11_16885.
* 3-Hydroxy-5-methylhex-4-enoyl-CoA => 5-Methyl-3-oxo-4-hexenoyl-CoA. 3-Hydroxy-5-methylhex-4-enoyl-CoA + NAD+ <=> 5-Methyl-3-oxo-4-hexenoyl-CoA + NADH + H+ (R08094, EC 1.1.1.35). Catalysed by 3-hydroxyacyl-CoA dehydrogenase / enoyl-CoA hydratase / 3-hydroxybutyryl-CoA epimerase: QNI11_02830, QNI11_05945, QNI11_16885.
* cis-2-Methyl-5-isopropylhexa-2,5-dienoyl-CoA => 3-Hydroxy-2,6-dimethyl-5-methylene-heptanoyl-CoA. cis-2-Methyl-5-isopropylhexa-2,5-dienoyl-CoA + H2O <=> 3-Hydroxy-2,6-dimethyl-5-methylene-heptanoyl-CoA (R06411, EC 4.2.1.17). Catalysed by 3-hydroxyacyl-CoA dehydrogenase / enoyl-CoA hydratase / 3-hydroxybutyryl-CoA epimerase: QNI11_02830, QNI11_05945, QNI11_16885.
* trans-2-Methyl-5-isopropylhexa-2,5-dienoyl-CoA => 3-Hydroxy-2,6-dimethyl-5-methylene-heptanoyl-CoA. trans-2-Methyl-5-isopropylhexa-2,5-dienoyl-CoA + H2O <=> 3-Hydroxy-2,6-dimethyl-5-methylene-heptanoyl-CoA (R06412, EC 4.2.1.17). Catalysed by 3-hydroxyacyl-CoA dehydrogenase / enoyl-CoA hydratase / 3-hydroxybutyryl-CoA epimerase: QNI11_02830, QNI11_05945, QNI11_16885.
